GDP-alpha-D-mannose biosynthesis in Bacterioplanes sanyensis

Class: Nucleotide-sugar biosynthesis. Proteins placed by automatic annotation (unreviewed entries).

Sub-pathway: GDP-alpha-D-mannose from alpha-D-mannose 1-phosphate (GTP route)
Step 1 of 1: mannose-1-phosphate guanylyltransferase (EC 2.7.7.13). Genes: CHH28_02005 (A0A222FFI2)
  alpha-D-mannose 1-phosphate + GTP + H(+) = GDP-alpha-D-mannose + diphosphate [RHEA:15229]
